# Lipid metabolism > glycerolipid metabolism > phosphatidylethanolamine biosynthesis > mitochondrial phosphatidylserine decarboxylation pathway > phosphatidylserine-transfer-dependent route > UPS2-Mdm35 phospholipid transfer complex

Organism: Chenopodium quinoa
Source: MapMan bin assignment (MapMan store resource 546)

Lipid metabolism > glycerolipid metabolism > phosphatidylethanolamine biosynthesis > mitochondrial phosphatidylserine decarboxylation pathway > phosphatidylserine-transfer-dependent route > UPS2-Mdm35 phospholipid transfer complex > component UPS2 (2):
- aur62000096-ra
- aur62019269-ra

Lipid metabolism > glycerolipid metabolism > phosphatidylethanolamine biosynthesis > mitochondrial phosphatidylserine decarboxylation pathway > phosphatidylserine-transfer-dependent route > UPS2-Mdm35 phospholipid transfer complex > component Mdm35 (3):
- aur62009107-ra
- aur62020560-ra
- aur62020564-ra

Identifier: 5.2.4.3.1.1
Parent bin: Lipid metabolism > glycerolipid metabolism > phosphatidylethanolamine biosynthesis > mitochondrial phosphatidylserine decarboxylation pathway > phosphatidylserine-transfer-dependent route
Child terms with annotated genes: Lipid metabolism > glycerolipid metabolism > phosphatidylethanolamine biosynthesis > mitochondrial phosphatidylserine decarboxylation pathway > phosphatidylserine-transfer-dependent route > UPS2-Mdm35 phospholipid transfer complex > component UPS2 (2); Lipid metabolism > glycerolipid metabolism > phosphatidylethanolamine biosynthesis > mitochondrial phosphatidylserine decarboxylation pathway > phosphatidylserine-transfer-dependent route > UPS2-Mdm35 phospholipid transfer complex > component Mdm35 (3)
